L-histidine degradation into L-glutamate in Achromobacter pulmonis

Class: Amino-acid degradation. Proteins placed by automatic annotation (unreviewed entries).

Sub-pathway: N-formimidoyl-L-glutamate from L-histidine
Step 1 of 3: histidine ammonia-lyase (EC 4.3.1.3). Genes: hutH (C1I89_12800, A0A2N8KIT9), hutH (LMG26788_01119, A0A6S7C907)
  L-histidine = trans-urocanate + NH4(+) [RHEA:21232]
Step 2 of 3: urocanate hydratase (EC 4.2.1.49). Genes: hutU (C1I89_14960, A0A2N8KJW2), C1I89_03940 (A0A2N8KPZ2), hutU (LMG26788_01120, A0A6S7D9Q3)
  4-imidazolone-5-propanoate = trans-urocanate + H2O [RHEA:13101]
Step 3 of 3: imidazolonepropionase (EC 3.5.2.7). Genes: hutI (C1I89_12805, A0A2N8KIT0), hutI (LMG26788_01118, A0A6S7DN32)
  4-imidazolone-5-propanoate + H2O = N-formimidoyl-L-glutamate [RHEA:23660]

Sub-pathway: L-glutamate from N-formimidoyl-L-glutamate (hydrolase route)
Step 1 of 1: formimidoylglutamase (EC 3.5.3.8). Genes: hutG (C1I89_01170, A0A2N8KNL7)
  N-formimidoyl-L-glutamate + H2O = formamide + L-glutamate [RHEA:22492]
